Organism: Daucus carota
Source: MapMan bin assignment (PLAZA 5.0)

Genes assigned to this bin (2):
- DCAR_010821
- DCAR_013686

MapMan bin: Nutrient uptake > sulfur assimilation > sulfate assimilation > adenosine phosphosulfate kinase (APK)
Identifier: 25.2.1.2
Parent bin: Nutrient uptake > sulfur assimilation > sulfate assimilation
